Valine, leucine and isoleucine degradation - Candidatus Sarcina troglodytae
KEGG pathway sarj00280
Organism: Candidatus Sarcina troglodytae (Prokaryotes > Bacteria > Clostridia > Sarcina)
The steps and any description are KEGG's general ones. This genome's genes are matched to them by orthology.
Class: Metabolism > Amino acid metabolism

Reactions:
L-Leucine <=> 4-Methyl-2-oxopentanoate. L-Leucine + 2-Oxoglutarate <=> 4-Methyl-2-oxopentanoate + L-Glutamate (R01090, EC 2.6.1.42). Catalysed by branched-chain amino acid aminotransferase: HH195_05730.
(S)-2-Methylbutanoyl-CoA => 2-Methylbut-2-enoyl-CoA. (S)-2-Methylbutanoyl-CoA + Acceptor <=> 2-Methylbut-2-enoyl-CoA + Reduced acceptor (R03172, EC 1.3.8.1). Catalysed by butyryl-CoA dehydrogenase: HH195_00275.
Acetyl-CoA <=> Acetoacetyl-CoA. 2 Acetyl-CoA <=> CoA + Acetoacetyl-CoA (R00238, EC 2.3.1.9). Catalysed by acetyl-CoA C-acetyltransferase: HH195_00265.
2-Methylpropanoyl-CoA => 2-Methylprop-2-enoyl-CoA. 2-Methylpropanoyl-CoA + Acceptor <=> 2-Methylprop-2-enoyl-CoA + Reduced acceptor (R02661, EC 1.3.8.1). Catalysed by butyryl-CoA dehydrogenase: HH195_00275.
(S)-Methylmalonate semialdehyde => Methylmalonate. (S)-Methylmalonate semialdehyde + NAD+ + H2O <=> Methylmalonate + NADH + H+ (R03869, EC 1.2.1.3). Catalysed by aldehyde dehydrogenase (NAD+): HH195_04950.
L-Valine <=> 3-Methyl-2-oxobutanoic acid. L-Valine + 2-Oxoglutarate <=> 3-Methyl-2-oxobutanoic acid + L-Glutamate (R01214, EC 2.6.1.42). Catalysed by branched-chain amino acid aminotransferase: HH195_05730.
L-Isoleucine <=> (S)-3-Methyl-2-oxopentanoic acid. L-Isoleucine + 2-Oxoglutarate <=> (S)-3-Methyl-2-oxopentanoic acid + L-Glutamate (R02199, EC 2.6.1.42). Catalysed by branched-chain amino acid aminotransferase: HH195_05730.
